MapMan bin: Cytoskeleton organisation > microtubular network > microtubule dynamics > cortical microtubule organisation > Exocyst complex recruiting factor (VETH)
Species: Triticum turgidum
Database: MapMan bin assignment (PLAZA 5.0)
Identifier: 20.1.5.4.1
Parent bin: Cytoskeleton organisation > microtubular network > microtubule dynamics > cortical microtubule organisation

Genes assigned to this bin (6):
TRITD2Av1G095700, TRITD2Bv1G096390, TRITD5Bv1G070460, TRITD4Bv1G043090, TRITD5Av1G085720, TRITD4Av1G159940
